Organism: Pseudoalteromonas piratica. Proteins placed by automatic annotation (unreviewed entries).

Sub-pathway: 2-amino-4-hydroxy-6-hydroxymethyl-7,8-dihydropteridine diphosphate from 7,8-dihydroneopterin triphosphate
Step 3 of 4: dihydroneopterin aldolase (EC 4.1.2.25); 7,8-dihydroneopterin epimerase (EC 5.1.99.8). Genes: folB (OM33_05680, A0A0A7EFC5)
  7,8-dihydroneopterin = 6-hydroxymethyl-7,8-dihydropterin + glycolaldehyde [RHEA:10540]
  7,8-dihydroneopterin = 7,8-dihydromonapterin [RHEA:45328]

Sub-pathway: 7,8-dihydrofolate from 2-amino-4-hydroxy-6-hydroxymethyl-7,8-dihydropteridine diphosphate and 4-aminobenzoate
Step 1 of 2: dihydropteroate synthase (EC 2.5.1.15). Genes: folP (OM33_08335, A0A0A7EGI7)
  (7,8-dihydropterin-6-yl)methyl diphosphate + 4-aminobenzoate = 7,8-dihydropteroate + diphosphate [RHEA:19949]
Step 2 of 2: tetrahydrofolate synthase (EC 6.3.2.17); dihydrofolate synthase (EC 6.3.2.12). Genes: OM33_13020 (A0A0A7EH45)
  (6S)-5,6,7,8-tetrahydrofolyl-(gamma-L-Glu)(n) + L-glutamate + ATP = (6S)-5,6,7,8-tetrahydrofolyl-(gamma-L-Glu)(n+1) + ADP + phosphate + H(+) [RHEA:10580]
  7,8-dihydropteroate + L-glutamate + ATP = 7,8-dihydrofolate + ADP + phosphate + H(+) [RHEA:23584]
  10-formyltetrahydrofolyl-(gamma-L-Glu)(n) + L-glutamate + ATP = 10-formyltetrahydrofolyl-(gamma-L-Glu)(n+1) + ADP + phosphate + H(+) [RHEA:51904]
  (6R)-5,10-methylenetetrahydrofolyl-(gamma-L-Glu)(n) + L-glutamate + ATP = (6R)-5,10-methylenetetrahydrofolyl-(gamma-L-Glu)(n+1) + ADP + phosphate + H(+) [RHEA:51912]

Sub-pathway: 5,6,7,8-tetrahydrofolate from 7,8-dihydrofolate
Step 1 of 1: dihydrofolate reductase (EC 1.5.1.3). Genes: OM33_06170 (A0A0A7EJR8)
  (6S)-5,6,7,8-tetrahydrofolate + NADP(+) = 7,8-dihydrofolate + NADPH + H(+) [RHEA:15009]

Not placed at a step:
Other members. Genes: OM33_05845 (A0A0A7EDH2), OM33_05685 (A0A0A7EDT4)

Pathway: tetrahydrofolate biosynthesis (cofactor biosynthesis) in Pseudoalteromonas piratica.
